IMP biosynthesis via de novo pathway in Hymenobacter lapidarius

Class: Purine metabolism. Proteins placed by automatic annotation (unreviewed entries).

Sub-pathway: 5-amino-1-(5-phospho-D-ribosyl)imidazole from N(2)-formyl-N(1)-(5-phospho-D-ribosyl)glycinamide
Step 2 of 2: phosphoribosylformylglycinamidine cyclo-ligase (EC 6.3.3.1). Genes: BEN47_04925 (A0A1G1STL3)
  2-formamido-N(1)-(5-O-phospho-beta-D-ribosyl)acetamidine + ATP = 5-amino-1-(5-phospho-beta-D-ribosyl)imidazole + ADP + phosphate + H(+) [RHEA:23032]

Sub-pathway: 5-amino-1-(5-phospho-D-ribosyl)imidazole-4-carboxylate from 5-amino-1-(5-phospho-D-ribosyl)imidazole (N5-CAIR route)
Step 2 of 2: 5-(carboxyamino)imidazole ribonucleotide mutase (EC 5.4.99.18). Genes: purE (BEN47_05490, A0A1G1SS68)
  5-carboxyamino-1-(5-phospho-D-ribosyl)imidazole + H(+) = 5-amino-1-(5-phospho-D-ribosyl)imidazole-4-carboxylate [RHEA:13193]

Sub-pathway: 5-amino-1-(5-phospho-D-ribosyl)imidazole-4-carboxamide from 5-amino-1-(5-phospho-D-ribosyl)imidazole-4-carboxylate
Step 1 of 2: phosphoribosylaminoimidazolesuccinocarboxamide synthase (EC 6.3.2.6). Genes: purC (BEN47_04950, A0A1G1STL8)
  5-amino-1-(5-phospho-D-ribosyl)imidazole-4-carboxylate + L-aspartate + ATP = (2S)-2-[5-amino-1-(5-phospho-beta-D-ribosyl)imidazole-4-carboxamido]succinate + ADP + phosphate + 2 H(+) [RHEA:22628]
Step 2 of 2: adenylosuccinate lyase (EC 4.3.2.2). Genes: BEN47_16875 (A0A1G1SZJ7)
  (2S)-2-[5-amino-1-(5-phospho-beta-D-ribosyl)imidazole-4-carboxamido]succinate = 5-amino-1-(5-phospho-beta-D-ribosyl)imidazole-4-carboxamide + fumarate [RHEA:23920]
  N(6)-(1,2-dicarboxyethyl)-AMP = fumarate + AMP [RHEA:16853]

Sub-pathway: IMP from 5-formamido-1-(5-phospho-D-ribosyl)imidazole-4-carboxamide
Step 1 of 1: IMP cyclohydrolase (EC 3.5.4.10); phosphoribosylaminoimidazolecarboxamide formyltransferase (EC 2.1.2.3). Genes: purH (BEN47_17940, A0A1G1SWU9)
  IMP + H2O = 5-formamido-1-(5-phospho-D-ribosyl)imidazole-4-carboxamide [RHEA:18445]
  (6R)-10-formyltetrahydrofolate + 5-amino-1-(5-phospho-beta-D-ribosyl)imidazole-4-carboxamide = 5-formamido-1-(5-phospho-D-ribosyl)imidazole-4-carboxamide + (6S)-5,6,7,8-tetrahydrofolate [RHEA:22192]

Sub-pathway: N(1)-(5-phospho-D-ribosyl)glycinamide from 5-phospho-alpha-D-ribose 1-diphosphate
Step 1 of 2: amidophosphoribosyltransferase (EC 2.4.2.14). Genes: purF (BEN47_04930, A0A1G1STM9)
  5-phospho-beta-D-ribosylamine + L-glutamate + diphosphate = 5-phospho-alpha-D-ribose 1-diphosphate + L-glutamine + H2O [RHEA:14905]
Step 2 of 2: phosphoribosylamine--glycine ligase (EC 6.3.4.13). Genes: purD (BEN47_04940, A0A1G1STL5)
  5-phospho-beta-D-ribosylamine + glycine + ATP = N(1)-(5-phospho-beta-D-ribosyl)glycinamide + ADP + phosphate + H(+) [RHEA:17453]
